UMP biosynthesis via de novo pathway in Psittacicella gerlachiana

Class: Pyrimidine metabolism. Proteins placed by automatic annotation (unreviewed entries).

Sub-pathway: (S)-dihydroorotate from bicarbonate
Step 1 of 3: carbamoyl-phosphate synthase (glutamine-hydrolyzing) (EC 6.3.5.5); glutaminase (EC 3.5.1.2). Genes: carA (CKF59_00155, A0A3A1YS51)
  hydrogencarbonate + L-glutamine + 2 ATP + H2O = carbamoyl phosphate + L-glutamate + 2 ADP + phosphate + 2 H(+) [RHEA:18633]
  L-glutamine + H2O = L-glutamate + NH4(+) [RHEA:15889]
Step 1 of 3: carbamoyl-phosphate synthase (glutamine-hydrolyzing) (EC 6.3.5.5); carbamoyl-phosphate synthase (ammonia) (EC 6.3.4.16). Genes: carB (CKF59_00150, A0A3A1YN06)
  hydrogencarbonate + L-glutamine + 2 ATP + H2O = carbamoyl phosphate + L-glutamate + 2 ADP + phosphate + 2 H(+) [RHEA:18633]
  hydrogencarbonate + NH4(+) + 2 ATP = carbamoyl phosphate + 2 ADP + phosphate + 2 H(+) [RHEA:18029]
Step 2 of 3: aspartate carbamoyltransferase (EC 2.1.3.2). Genes: pyrB (CKF59_00165, A0A3A1YNN6)
  carbamoyl phosphate + L-aspartate = N-carbamoyl-L-aspartate + phosphate + H(+) [RHEA:20013]
Step 3 of 3: dihydroorotase (EC 3.5.2.3). Genes: pyrC (CKF59_00160, A0A3A1YNP1)
  (S)-dihydroorotate + H2O = N-carbamoyl-L-aspartate + H(+) [RHEA:24296]

Sub-pathway: orotate from (S)-dihydroorotate (NAD(+) route)
Step 1 of 1: dihydroorotate dehydrogenase (NAD(+)) (EC 1.3.1.14). Genes: pyrD (CKF59_00140, A0A3A1YR04)
  (S)-dihydroorotate + NAD(+) = orotate + NADH + H(+) [RHEA:13513]
  (S)-dihydroorotate + A = orotate + AH2 [RHEA:18073]

Sub-pathway: UMP from orotate
Step 1 of 2: orotate phosphoribosyltransferase (EC 2.4.2.10). Genes: pyrE (CKF59_00130, A0A3A1YKY7)
  orotidine 5'-phosphate + diphosphate = orotate + 5-phospho-alpha-D-ribose 1-diphosphate [RHEA:10380]
Step 2 of 2: orotidine-5'-phosphate decarboxylase (EC 4.1.1.23). Genes: pyrF (CKF59_00135, A0A3A1YKQ0)
  orotidine 5'-phosphate + H(+) = UMP + CO2 [RHEA:11596]

Not placed at a step:
Other members. Genes: pyrK (CKF59_00145, A0A3A1YMF0)
